L-lysine degradation via saccharopine pathway in Winogradskyella flava

Class: Amino-acid degradation. Proteins placed by automatic annotation (unreviewed entries).

Sub-pathway: glutaryl-CoA from L-lysine
Step 6 of 6: dihydrolipoyllysine-residue succinyltransferase (EC 2.3.1.61). Genes: odhB (H7F21_00715, A0A842IKX1)
  N(6)-[(R)-dihydrolipoyl]-L-lysyl-[protein] + succinyl-CoA = N(6)-[(R)-S(8)-succinyldihydrolipoyl]-L-lysyl-[protein] + CoA [RHEA:15213]
